UMP biosynthesis via salvage pathway in Osmerus mordax

Class: Pyrimidine metabolism. Proteins placed by automatic annotation (unreviewed entries).

Sub-pathway: UMP from uridine
Step 1 of 1: uridine/cytidine kinase (EC 2.7.1.48). Genes: UCK1 (C1BJ81)
  uridine + ATP = UMP + ADP + H(+) [RHEA:16825]
  cytidine + ATP = CMP + ADP + H(+) [RHEA:24674]
